Oxidative phosphorylation - Rhinolophus ferrumequinum (greater horseshoe bat)
KEGG pathway rfq00190
Organism: Rhinolophus ferrumequinum (greater horseshoe bat) (Eukaryotes > Animals > Mammals > Chiroptera)
Derived from the reference map by orthology, which does not show that the pathway is active here.
Class: Metabolism > Energy metabolism

## Reactions
Succinate + Quinone => Fumarate + Hydroquinone. Quinone + Succinate <=> Hydroquinone + Fumarate (R02164, EC 1.3.5.1). Catalysed by succinate dehydrogenase (ubiquinone) flavoprotein subunit: SDHA (117024859); succinate dehydrogenase (ubiquinone) iron-sulfur subunit: 117011776, SDHB (117026990); succinate dehydrogenase (ubiquinone) cytochrome b560 subunit: SDHC (117014790), 117032512; succinate dehydrogenase (ubiquinone) membrane anchor subunit: SDHD (117031294).
Ubiquinone + NADH + H+ => Ubiquinol + NAD+. Ubiquinone + NADH + H+ + 4 H+ <=> Ubiquinol + NAD+ + 4 H+ (R11945, EC 7.1.1.2). Catalysed by NADH dehydrogenase (ubiquinone) Fe-S protein 1: NDUFS1 (117025739); NADH dehydrogenase (ubiquinone) Fe-S protein 2: NDUFS2 (117014402); NADH dehydrogenase (ubiquinone) Fe-S protein 3: NDUFS3 (117030055); NADH dehydrogenase (ubiquinone) Fe-S protein 7: NDUFS7 (117037670); NADH dehydrogenase (ubiquinone) Fe-S protein 8: NDUFS8 (117030216); NADH dehydrogenase (ubiquinone) flavoprotein 1: NDUFV1 (117031276); NADH dehydrogenase (ubiquinone) flavoprotein 2: NDUFV2 (117011815).
Ubiquinone + Succinate <=> Ubiquinol + Fumarate (R13223, EC 1.3.5.1). Catalysed by succinate dehydrogenase (ubiquinone) flavoprotein subunit: SDHA; succinate dehydrogenase (ubiquinone) iron-sulfur subunit: 117011776, SDHB.

## Other genes on the map
117034844: cytochrome b-c1 complex subunit Rieske, mitochondrial [K00411; EC 7.1.1.8]
117033878: ubiquinol-cytochrome c reductase cytochrome c1 subunit [K00413]
117037269: ubiquinol-cytochrome c reductase core subunit 1 [K00414]
117019626: ubiquinol-cytochrome c reductase core subunit 2 [K00415]
117026818: ubiquinol-cytochrome c reductase subunit 6 [K00416]
117027358: ubiquinol-cytochrome c reductase subunit 7 [K00417]
117033558: ubiquinol-cytochrome c reductase subunit 7 [K00417]
117017112: ubiquinol-cytochrome c reductase subunit 8 [K00418]
117017273: ubiquinol-cytochrome c reductase subunit 9 [K00419]
117025581: ubiquinol-cytochrome c reductase subunit 9 [K00419]
117038111: ubiquinol-cytochrome c reductase subunit 9 [K00419]
117037575: ubiquinol-cytochrome c reductase subunit 10 [K00420]
PPA2 (117022279): inorganic pyrophosphatase 2, mitochondrial isoform X1 [K01507; EC 3.6.1.1]
PPA1 (117036286): inorganic pyrophosphatase [K01507; EC 3.6.1.1]
ATP4A (117035341): potassium-transporting ATPase alpha chain 1 [K01542; EC 7.2.2.19]
ATP4B (117021725): potassium-transporting ATPase subunit beta [K01543; EC 7.2.2.19]
ATP12A (117021768): potassium-transporting ATPase alpha chain 2 isoform X1 [K01544; EC 7.2.2.19]
ATP5PB (117014298): ATP synthase F(0) complex subunit B1, mitochondrial [K02127]
ATP5MC1 (117012683): ATP synthase F(0) complex subunit C1, mitochondrial [K02128]
117024956: ATP synthase F(0) complex subunit C3, mitochondrial-like [K02128]
ATP5MC3 (117026293): ATP synthase F(0) complex subunit C3, mitochondrial [K02128]
ATP5MC2 (117029333): ATP synthase F(0) complex subunit C2, mitochondrial [K02128]
117030064: ATP synthase F(0) complex subunit C2, mitochondrial-like [K02128]
117033685: ATP synthase F(0) complex subunit C2, mitochondrial [K02128]
ATP5ME (117021891): ATP synthase subunit e, mitochondrial [K02129]
117016477: ATP synthase subunit f, mitochondrial-like [K02130]
ATP5MF (117024559): ATP synthase subunit f, mitochondrial [K02130]
117033434: ATP synthase subunit f, mitochondrial-like isoform X1 [K02130]
117035969: ATP synthase subunit f, mitochondrial-like [K02130]
ATP5PF (117035623): ATP synthase-coupling factor 6, mitochondrial [K02131]
ATP5F1A (117011871): ATP synthase subunit alpha, mitochondrial [K02132]
117020068: LOW QUALITY PROTEIN: ATP synthase subunit alpha, mitochondrial-like [K02132]
ATP5F1B (117029084): ATP synthase subunit beta, mitochondrial [K02133; EC 7.1.2.2]
ATP5F1D (117038065): ATP synthase subunit delta, mitochondrial isoform X1 [K02134]
ATP5F1E (117015787): ATP synthase subunit epsilon, mitochondrial [K02135]
117011791: LOW QUALITY PROTEIN: ATP synthase subunit gamma, mitochondrial-like [K02136]
ATP5F1C (117019150): ATP synthase subunit gamma, mitochondrial isoform X1 [K02136]
117019165: LOW QUALITY PROTEIN: ATP synthase subunit O, mitochondrial-like [K02137]
117028724: ATP synthase subunit O, mitochondrial-like [K02137]
117031868: LOW QUALITY PROTEIN: ATP synthase subunit O, mitochondrial-like [K02137]
ATP5PO (117038469): ATP synthase subunit O, mitochondrial [K02137]
ATP5PD (117012942): ATP synthase subunit d, mitochondrial [K02138]
117019935: ATP synthase subunit d, mitochondrial-like [K02138]
117033824: ATP synthase subunit d, mitochondrial-like [K02138]
117018339: ATP synthase subunit g, mitochondrial-like [K02140]
117018343: ATP synthase subunit g, mitochondrial-like [K02140]
117028248: ATP synthase subunit g, mitochondrial-like [K02140]
ATP5MG (117029903): ATP synthase subunit g, mitochondrial [K02140]
117033383: ATP synthase subunit g, mitochondrial-like [K02140]
ATP6V1H (117033947): V-type proton ATPase subunit H isoform X1 [K02144]
ATP6V1A (117036068): V-type proton ATPase catalytic subunit A [K02145; EC 7.1.2.2]
ATP6V0D2 (117033554): V-type H+-transporting ATPase subunit d [K02146]
ATP6V0D1 (117035287): V-type H+-transporting ATPase subunit d [K02146]
ATP6V1B1 (117033051): V-type proton ATPase subunit B, kidney isoform [K02147]
ATP6V1B2 (117038023): LOW QUALITY PROTEIN: V-type proton ATPase subunit B, brain isoform [K02147]
ATP6V1C2 (117032899): V-type proton ATPase subunit C 2 isoform X1 [K02148]
ATP6V1C1 (117034032): V-type proton ATPase subunit C 1 [K02148]
ATP6V1D (117023472): V-type proton ATPase subunit D [K02149]
117021067: V-type proton ATPase subunit E 1-like isoform X1 [K02150]
ATP6V1E1 (117028887): V-type proton ATPase subunit E 1 [K02150]
ATP6V1E2 (117032756): V-type proton ATPase subunit E 2 [K02150]
ATP6V1F (117018272): V-type proton ATPase subunit F [K02151]
ATP6V1G3 (117018613): V-type proton ATPase subunit G 3 [K02152]
ATP6V1G2 (117020879): V-type proton ATPase subunit G 2 [K02152]
ATP6V1G1 (117032408): V-type proton ATPase subunit G 1 [K02152]
117016120: V-type H+-transporting ATPase subunit e [K02153]
ATP6V0E1 (117016990): V-type H+-transporting ATPase subunit e [K02153]
ATP6V0E2 (117017975): V-type H+-transporting ATPase subunit e [K02153]
ATP6V0A1 (117013069): V-type proton ATPase 116 kDa subunit a isoform X1 [K02154]
ATP6V0A2 (117017509): V-type proton ATPase 116 kDa subunit a [K02154]
ATP6V0A4 (117018075): V-type proton ATPase 116 kDa subunit a isoform X1 [K02154]
117029896: LOW QUALITY PROTEIN: V-type proton ATPase 116 kDa subunit a-like [K02154]
TCIRG1 (117031090): V-type proton ATPase 116 kDa subunit a [K02154]
ATP6V0C (117019552): V-type H+-transporting ATPase 16kDa proteolipid subunit [K02155]
117013489: protoheme IX farnesyltransferase, mitochondrial isoform X1 [K02257; EC 2.5.1.141]
117013015: cytochrome c oxidase assembly protein COX11, mitochondrial [K02258]
COX15 (117036017): cytochrome c oxidase assembly protein COX15 homolog [K02259; EC 1.17.99.9]
117012836: cytochrome c oxidase copper chaperone [K02260]
117037154: cytochrome c oxidase copper chaperone-like [K02260]
117016057: cytochrome c oxidase subunit 4 [K02263]
117034638: cytochrome c oxidase subunit 4 [K02263]
117020379: cytochrome c oxidase subunit 5a [K02264]
117023549: cytochrome c oxidase subunit 5a [K02264]
117019269: cytochrome c oxidase subunit 5b [K02265]
117021499: cytochrome c oxidase subunit 5b [K02265]
117014513: cytochrome c oxidase subunit 6a [K02266]
117017226: cytochrome c oxidase subunit 6a [K02266]
117019821: cytochrome c oxidase subunit 6a [K02266]
117025940: cytochrome c oxidase subunit 6b [K02267]
117030151: cytochrome c oxidase subunit 6b [K02267]
117030283: cytochrome c oxidase subunit 6b [K02267]
117034994: cytochrome c oxidase subunit 6b [K02267]
117035277: cytochrome c oxidase subunit 6b [K02267]
117016215: cytochrome c oxidase subunit 6c [K02268]
117018742: cytochrome c oxidase subunit 6c [K02268]
117022352: cytochrome c oxidase subunit 6c [K02268]
117027440: cytochrome c oxidase subunit 6c [K02268]
117029880: cytochrome c oxidase subunit 6c [K02268]
117034035: cytochrome c oxidase subunit 6c [K02268]
117013867: cytochrome c oxidase subunit 7a [K02270]
117020750: cytochrome c oxidase subunit 7a [K02270]
COX7A2L (117033425): cytochrome c oxidase subunit 7a [K02270]
117034995: cytochrome c oxidase subunit 7a [K02270]
117017505: cytochrome c oxidase subunit 7b [K02271]
117022452: cytochrome c oxidase subunit 7b [K02271]
117025637: cytochrome c oxidase subunit 7b [K02271]
117034361: cytochrome c oxidase subunit 7b [K02271]
117017295: cytochrome c oxidase subunit 7c [K02272]
117020688: cytochrome c oxidase subunit 7c [K02272]
117023071: cytochrome c oxidase subunit 7c [K02272]
117025294: cytochrome c oxidase subunit 7c [K02272]
117027340: cytochrome c oxidase subunit 7c [K02272]
117034022: cytochrome c oxidase subunit 7c [K02272]
117037164: cytochrome c oxidase subunit 7c [K02272]
117030626: cytochrome c oxidase subunit 8 [K02273]
ATP6V0B (117027510): V-type H+-transporting ATPase 21kDa proteolipid subunit [K03661]
ATP6AP1 (117028408): V-type H+-transporting ATPase S1 subunit [K03662]
NDUFS4 (117025337): NADH dehydrogenase [ubiquinone] iron-sulfur protein 4, mitochondrial [K03937]
NDUFS5 (117026534): NADH dehydrogenase [ubiquinone] iron-sulfur protein 5 [K03938]
NDUFS6 (117025142): NADH dehydrogenase [ubiquinone] iron-sulfur protein 6, mitochondrial [K03939]
NDUFV3 (117037775): NADH dehydrogenase [ubiquinone] flavoprotein 3, mitochondrial isoform X1 [K03944]
117013892: NADH dehydrogenase [ubiquinone] 1 alpha subcomplex subunit 1-like [K03945]
NDUFA1 (117020414): NADH dehydrogenase [ubiquinone] 1 alpha subcomplex subunit 1 [K03945]
NDUFA2 (117016928): NADH dehydrogenase [ubiquinone] 1 alpha subcomplex subunit 2 [K03946]
117012235: NADH dehydrogenase [ubiquinone] 1 alpha subcomplex subunit 3-like [K03947]
NDUFA3 (117034515): NADH dehydrogenase [ubiquinone] 1 alpha subcomplex subunit 3 [K03947]
117012439: cytochrome c oxidase subunit NDUFA4-like [K03948]
117012528: cytochrome c oxidase subunit NDUFA4 [K03948]
117017699: cytochrome c oxidase subunit NDUFA4-like [K03948]
117019217: cytochrome c oxidase subunit NDUFA4-like [K03948]
117020602: cytochrome c oxidase subunit NDUFA4-like [K03948]
117021509: cytochrome c oxidase subunit NDUFA4-like [K03948]
117022975: cytochrome c oxidase subunit NDUFA4-like [K03948]
COXFA4L2 (117028584): NADH dehydrogenase [ubiquinone] 1 alpha subcomplex subunit 4-like 2 [K03948]
117032495: cytochrome c oxidase subunit NDUFA4-like [K03948]
117032927: cytochrome c oxidase subunit NDUFA4 [K03948]
117033660: cytochrome c oxidase subunit NDUFA4 [K03948]
117034636: cytochrome c oxidase subunit NDUFA4 [K03948]
117038522: cytochrome c oxidase subunit NDUFA4-like [K03948]
117013704: NADH dehydrogenase [ubiquinone] 1 alpha subcomplex subunit 5-like [K03949]
NDUFA5 (117018288): NADH dehydrogenase [ubiquinone] 1 alpha subcomplex subunit 5 [K03949]
117026240: NADH dehydrogenase [ubiquinone] 1 alpha subcomplex subunit 5-like [K03949]
117026264: NADH dehydrogenase [ubiquinone] 1 alpha subcomplex subunit 5-like isoform X1 [K03949]
NDUFA6 (117029429): NADH dehydrogenase [ubiquinone] 1 alpha subcomplex subunit 6 [K03950]
NDUFA7 (117037922): NADH dehydrogenase [ubiquinone] 1 alpha subcomplex subunit 7 [K03951]
NDUFA8 (117032487): NADH dehydrogenase [ubiquinone] 1 alpha subcomplex subunit 8 [K03952]
NDUFA9 (117029035): NADH dehydrogenase [ubiquinone] 1 alpha subcomplex subunit 9, mitochondrial isoform X1 [K03953]
NDUFA10 (117025900): NADH dehydrogenase [ubiquinone] 1 alpha subcomplex subunit 10, mitochondrial [K03954]
NDUFAB1 (117019356): acyl carrier protein, mitochondrial [K03955]
NDUFA11 (117038340): NADH dehydrogenase [ubiquinone] 1 alpha subcomplex subunit 11 [K03956]
NDUFB1 (117024244): NADH dehydrogenase [ubiquinone] 1 beta subcomplex subunit 1 [K03957]
117035392: NADH dehydrogenase [ubiquinone] 1 beta subcomplex subunit 1-like [K03957]
NDUFB2 (117018092): NADH dehydrogenase [ubiquinone] 1 beta subcomplex subunit 2, mitochondrial [K03958]
117011836: NADH dehydrogenase [ubiquinone] 1 beta subcomplex subunit 3-like [K03959]
NDUFB3 (117026237): NADH dehydrogenase [ubiquinone] 1 beta subcomplex subunit 3 [K03959]
117029978: NADH dehydrogenase [ubiquinone] 1 beta subcomplex subunit 3-like [K03959]
117019679: LOW QUALITY PROTEIN: NADH dehydrogenase [ubiquinone] 1 beta subcomplex subunit 4-like [K03960]
NDUFB4 (117031556): NADH dehydrogenase [ubiquinone] 1 beta subcomplex subunit 4 [K03960]
NDUFB5 (117033783): NADH dehydrogenase [ubiquinone] 1 beta subcomplex subunit 5, mitochondrial isoform X1 [K03961]
NDUFB6 (117032446): NADH dehydrogenase [ubiquinone] 1 beta subcomplex subunit 6 isoform X1 [K03962]
NDUFB7 (117037957): NADH dehydrogenase [ubiquinone] 1 beta subcomplex subunit 7 [K03963]
NDUFB8 (117035923): NADH dehydrogenase [ubiquinone] 1 beta subcomplex subunit 8, mitochondrial isoform X1 [K03964]
NDUFB9 (117034135): NADH dehydrogenase [ubiquinone] 1 beta subcomplex subunit 9 [K03965]
NDUFB10 (117019764): NADH dehydrogenase [ubiquinone] 1 beta subcomplex subunit 10 [K03966]
NDUFC1 (117037559): NADH dehydrogenase [ubiquinone] 1 subunit C1, mitochondrial [K03967]
NDUFC2 (117031012): NADH dehydrogenase [ubiquinone] 1 subunit C2 isoform X1 [K03968]
117012310: cytochrome c [K08738]
117017381: cytochrome c-like [K08738]
117025500: cytochrome c, testis-specific [K08738]
117026373: cytochrome c-like [K08738]
117026697: cytochrome c homolog [K08738]
117030474: cytochrome c [K08738]
NDUFB11 (117022177): NADH dehydrogenase [ubiquinone] 1 beta subcomplex subunit 11, mitochondrial [K11351]
NDUFA12 (117029275): NADH dehydrogenase [ubiquinone] 1 alpha subcomplex subunit 12 [K11352]
NDUFA13 (117038310): NADH dehydrogenase [ubiquinone] 1 alpha subcomplex subunit 13 [K11353]
LHPP (117036390): phospholysine phosphohistidine inorganic pyrophosphate phosphatase [K11725; EC 3.6.1.1, 3.1.3.-]

## Modules complete in this genome
NADH dehydrogenase (ubiquinone) Fe-S protein/flavoprotein complex, mitochondria (M00143)
NADH dehydrogenase (ubiquinone) 1 alpha subcomplex (M00146)
NADH dehydrogenase (ubiquinone) 1 beta subcomplex (M00147)
Succinate dehydrogenase (ubiquinone) (M00148)
V-type ATPase, eukaryotes (M00160)
